Complex: Predicted complex ACAD9-COA1-DNAJC30-ECSIT and others
Organism: Homo sapiens
Complex Portal accession: CPX-11886

Components:
1. NDUFS8 (NADH dehydrogenase [ubiquinone] iron-sulfur protein 8, mitochondrial, UniProt O00217)
2. NDUFAB1 (Acyl carrier protein, mitochondrial, UniProt O14561)
3. NDUFA1 (NADH dehydrogenase [ubiquinone] 1 alpha subcomplex subunit 1, UniProt O15239)
4. NDUFS4 (NADH dehydrogenase [ubiquinone] iron-sulfur protein 4, mitochondrial, UniProt O43181)
5. NDUFB5 (NADH dehydrogenase [ubiquinone] 1 beta subcomplex subunit 5, mitochondrial, UniProt O43674)
6. NDUFB3 (NADH dehydrogenase [ubiquinone] 1 beta subcomplex subunit 3, UniProt O43676)
7. NDUFA2 (NADH dehydrogenase [ubiquinone] 1 alpha subcomplex subunit 2, UniProt O43678)
8. NDUFS5 (NADH dehydrogenase [ubiquinone] iron-sulfur protein 5, UniProt O43920)
9. NDUFS7 (NADH dehydrogenase [ubiquinone] iron-sulfur protein 7, mitochondrial, UniProt O75251)
10. NDUFS2 (NADH dehydrogenase [ubiquinone] iron-sulfur protein 2, mitochondrial, UniProt O75306)
11. NDUFS6 (NADH dehydrogenase [ubiquinone] iron-sulfur protein 6, mitochondrial, UniProt O75380)
12. NDUFB1 (NADH dehydrogenase [ubiquinone] 1 beta subcomplex subunit 1, UniProt O75438)
13. NDUFS3 (NADH dehydrogenase [ubiquinone] iron-sulfur protein 3, mitochondrial, UniProt O75489)
14. NDUFB6 (NADH dehydrogenase [ubiquinone] 1 beta subcomplex subunit 6, UniProt O95139)
15. NDUFA3 (NADH dehydrogenase [ubiquinone] 1 alpha subcomplex subunit 3, UniProt O95167)
16. NDUFB4 (NADH dehydrogenase [ubiquinone] 1 beta subcomplex subunit 4, UniProt O95168)
17. NDUFB8 (NADH dehydrogenase [ubiquinone] 1 beta subcomplex subunit 8, mitochondrial, UniProt O95169)
18. NDUFB2 (NADH dehydrogenase [ubiquinone] 1 beta subcomplex subunit 2, mitochondrial, UniProt O95178)
19. NDUFA7 (NADH dehydrogenase [ubiquinone] 1 alpha subcomplex subunit 7, UniProt O95182)
20. NDUFC2 (NADH dehydrogenase [ubiquinone] 1 subunit C2, UniProt O95298)
21. NDUFA10 (NADH dehydrogenase [ubiquinone] 1 alpha subcomplex subunit 10, mitochondrial, UniProt O95299)
22. NDUFB10 (NADH dehydrogenase [ubiquinone] 1 beta subcomplex subunit 10, UniProt O96000)
23. ND1 (NADH-ubiquinone oxidoreductase chain 1, UniProt P03886)
24. ND2 (NADH-ubiquinone oxidoreductase chain 2, UniProt P03891)
25. ND3 (NADH-ubiquinone oxidoreductase chain 3, UniProt P03897)
26. ND4 (NADH-ubiquinone oxidoreductase chain 4, UniProt P03905)
27. ND5 (NADH-ubiquinone oxidoreductase chain 5, UniProt P03915)
28. NDUFB7 (NADH dehydrogenase [ubiquinone] 1 beta subcomplex subunit 7, UniProt P17568)
29. NDUFV2 (NADH dehydrogenase [ubiquinone] flavoprotein 2, mitochondrial, UniProt P19404)
30. NDUFS1 (NADH-ubiquinone oxidoreductase 75 kDa subunit, mitochondrial, UniProt P28331)
31. NDUFV1 (NADH dehydrogenase [ubiquinone] flavoprotein 1, mitochondrial, UniProt P49821)
32. NDUFA8 (NADH dehydrogenase [ubiquinone] 1 alpha subcomplex subunit 8, UniProt P51970)
33. NDUFV3 (NADH dehydrogenase [ubiquinone] flavoprotein 3, mitochondrial, UniProt P56181)
34. NDUFA6 (NADH dehydrogenase [ubiquinone] 1 alpha subcomplex subunit 6, UniProt P56556)
35. NDUFA5 (NADH dehydrogenase [ubiquinone] 1 alpha subcomplex subunit 5, UniProt Q16718)
36. NDUFA9 (NADH dehydrogenase [ubiquinone] 1 alpha subcomplex subunit 9, mitochondrial, UniProt Q16795)
37. TMEM126B (Complex I assembly factor TMEM126B, mitochondrial, UniProt Q8IUX1)
38. FAM185A (Protein FAM185A, UniProt Q8N0U4)
39. DNAJC30 (DnaJ homolog subfamily C member 30, mitochondrial, UniProt Q96LL9)
40. ECSIT (Evolutionarily conserved signaling intermediate in Toll pathway, mitochondrial, UniProt Q9BQ95)
41. NDUFAF3 (NADH dehydrogenase [ubiquinone] 1 alpha subcomplex assembly factor 3, UniProt Q9BU61)
42. COA1 (Cytochrome c oxidase assembly factor 1 homolog, UniProt Q9GZY4)
43. ACAD9 (Complex I assembly factor ACAD9, mitochondrial, UniProt Q9H845)
44. NDUFB11 (NADH dehydrogenase [ubiquinone] 1 beta subcomplex subunit 11, mitochondrial, UniProt Q9NX14)
45. NDUFAF4 (NADH dehydrogenase [ubiquinone] 1 alpha subcomplex assembly factor 4, UniProt Q9P032)
46. NDUFA13 (NADH dehydrogenase [ubiquinone] 1 alpha subcomplex subunit 13, UniProt Q9P0J0)
47. NDUFA12 (NADH dehydrogenase [ubiquinone] 1 alpha subcomplex subunit 12, UniProt Q9UI09)
48. NDUFAF1 (Complex I intermediate-associated protein 30, mitochondrial, UniProt Q9Y375)
49. NDUFB9 (NADH dehydrogenase [ubiquinone] 1 beta subcomplex subunit 9, UniProt Q9Y6M9)

hu.MAP: huMAP3_06397.1
Evidence: machine learning method evidence used in automatic assertion (ECO:0008004)